Pathway: Nitrotoluene degradation - Roseibium porphyridii
KEGG pathway rpop00633
Organism: Roseibium porphyridii (Prokaryotes > Bacteria > Alphaproteobacteria > Roseibium)
The steps and any description are KEGG's general ones. This genome's genes are matched to them by orthology.
Class: Metabolism > Xenobiotics biodegradation and metabolism

## Reactions
* Trinitrotoluene => 4-Hydroxylamino-2,6-dinitrotoluene. Trinitrotoluene + 2 NADPH + 2 H+ <=> 4-Hydroxylamino-2,6-dinitrotoluene + 2 NADP+ + H2O (R08014, EC 1.-.-.-). Catalysed by N-ethylmaleimide reductase: K1718_17475.
* 2,4-Diamino-6-nitrotoluene <=> 2,4-Diamino-6-hydroxylaminotoluene (R08034, EC 1.2.7.1). Catalysed by pyruvate ferredoxin oxidoreductase alpha subunit: porA (K1718_16225); pyruvate ferredoxin oxidoreductase beta subunit: K1718_16220; pyruvate ferredoxin oxidoreductase gamma subunit: K1718_16230.
* Trinitrotoluene => 4-Hydroxylamino-2,6-dinitrotoluene. Trinitrotoluene + 2 NADH + 2 H+ <=> 4-Hydroxylamino-2,6-dinitrotoluene + 2 NAD+ + H2O (R08017, EC 1.-.-.-). Catalysed by N-ethylmaleimide reductase: K1718_17475.
* Trinitrotoluene => 2-Hydroxylamino-4,6-dinitrotoluene. Trinitrotoluene + 2 NADH + 2 H+ <=> 2-Hydroxylamino-4,6-dinitrotoluene + 2 NAD+ + H2O (R08042, EC 1.-.-.-). Catalysed by N-ethylmaleimide reductase: K1718_17475.

## Compounds on the reference map, across all species
4-Cresol; (S)-Methylmalonate semialdehyde; 2,4-Dinitrotoluene; 2,4-Diaminotoluene; Trinitrotoluene; 4-Hydroxylamino-2,6-dinitrotoluene; 2-Hydroxylamino-4,6-dinitrotoluene; 4-Amino-2,6-dinitrotoluene; 2-Amino-4,6-dinitrotoluene; 2,4-Diamino-6-nitrotoluene; 2,6-Diamino-4-nitrotoluene; 2-Amino-4-nitrotoluene; 2,4-Diamino-6-hydroxylaminotoluene; 2,4,6-Triaminotoluene; 2,4,6-Trihydroxytoluene; 2,4-Dihydroxylamino-6-nitrotoluene; 4-Amino-2-hydroxylamino-6-nitrotoluene; 4,4',6,6'-Tetranitro-2,2'-azoxytoluene; 2,4',6,6'-Tetranitro-2',4-azoxytoluene; 2,2',6,6'-Tetranitro-4,4'-azoxytoluene; 2-Amino-5-hydroxyl-4-hydroxylamino-6-nitrotoluene; 4-Acetamido-2-amino-6-nitrotoluene; 4-Methyl-5-nitrocatechol; 2-Hydroxy-5-methylquinone; 2,4,5-Trihydroxytoluene; cis,cis-2,4-Dihydroxy-5-methyl-6-oxo-2,4-hexadienoate; 4-Amino-2-nitrotoluene

## Related pathways
* Valine, leucine and isoleucine degradation; Toluene degradation
